Organism: Cytobacillus horneckiae. Proteins placed by automatic annotation (unreviewed entries).

Member: ribonucleoside-diphosphate reductase (EC 1.17.4.1). Genes: CWS20_04765 (A0A2N0ZLB5), CWS20_04760 (A0A2N0ZLF1)
  a 2'-deoxyribonucleoside 5'-diphosphate + [thioredoxin]-disulfide + H2O = a ribonucleoside 5'-diphosphate + [thioredoxin]-dithiol [RHEA:23252]

Pathway: DNA replication (genetic information processing) in Cytobacillus horneckiae.
